A KEGG organism pathway
Organism: Pseudomonas kurunegalensis (Prokaryotes > Bacteria > other Gammaproteobacteria > Pseudomonas)
Projected from a reference pathway through KEGG orthologs, so not all of it need apply to this organism.

[Interactions and regulation (reference wiring, genes placed by orthology)]
- QQ992_20025 [cheA] activates QQ992_20035 [cheY], QQ992_16000 [cheB]/QQ992_20020 [cheB] and QQ992_04435 [cheV]/QQ992_08575 [cheV]/QQ992_20290 [cheV] by phosphorylation.
- QQ992_16000 [cheB]/QQ992_20020 [cheB] activates and inhibits mcpH group (mcpH, mcpA, mcpP, mcpU, QQ992_01555 [mcp], QQ992_03150 [mcp], QQ992_03255 [mcp], QQ992_04310 [mcp], QQ992_07245 [mcp], QQ992_08525 [mcp], QQ992_10945 [mcp], QQ992_11475 [mcp], QQ992_12235 [mcp], QQ992_12805 [mcp], QQ992_22990 [mcp], QQ992_24060 [mcp], QQ992_26045 [mcp], QQ992_26050 [mcp]) and QQ992_08490 [aer]/QQ992_09300 [aer]/QQ992_20790 [aer] by demethylation.
- QQ992_08490 [aer]/QQ992_09300 [aer]/QQ992_20790 [aer] activates the complex of QQ992_19995 [cheW]/QQ992_20000 [cheW] + QQ992_20025 [cheA].
- mcpH group activates the complex of QQ992_19995 [cheW]/QQ992_20000 [cheW] + QQ992_20025 [cheA].
- QQ992_20035 [cheY] acts indirectly on the complex of fliN + fliM + fliG.
- The complex of fliN + fliM + fliG acts indirectly on the complex of motA/QQ992_20015 [motA] + motD/motB.
- cheR/QQ992_16005 [cheR] activates and inhibits mcpH group and QQ992_08490 [aer]/QQ992_09300 [aer]/QQ992_20790 [aer] by methylation.
- QQ992_20030 [cheZ] inhibits QQ992_20035 [cheY] by dephosphorylation.
- fliN inhibits QQ992_20035 [cheY] by dephosphorylation.
- D-Ribose activates QQ992_17150 [rbsB].
- Dipeptide activates QQ992_04860 [dppA] group (QQ992_04860 [dppA], QQ992_04870 [dppA], QQ992_04875 [dppA], QQ992_27445 [dppA]).

[Genes]
- QQ992_01555: methyl-accepting chemotaxis protein [K03406]
- mcpH (QQ992_01570): methyl-accepting chemotaxis protein McpH [K03406]
- QQ992_03150: methyl-accepting chemotaxis protein [K03406]
- QQ992_03255: methyl-accepting chemotaxis protein [K03406]
- QQ992_04310: PAS domain-containing methyl-accepting chemotaxis protein [K03406]
- QQ992_07245: methyl-accepting chemotaxis protein [K03406]
- QQ992_08525: methyl-accepting chemotaxis protein [K03406]
- mcpA (QQ992_09260): methyl-accepting chemotaxis protein McpA [K03406]
- QQ992_10945: methyl-accepting chemotaxis protein [K03406]
- QQ992_11475: methyl-accepting chemotaxis protein [K03406]
- QQ992_12235: PAS domain-containing methyl-accepting chemotaxis protein [K03406]
- QQ992_12805: methyl-accepting chemotaxis protein [K03406]
- mcpP (QQ992_14360): methyl-accepting chemotaxis protein McpP [K03406]
- mcpU (QQ992_21430): methyl-accepting chemotaxis protein McpU [K03406]
- QQ992_22990: methyl-accepting chemotaxis protein [K03406]
- QQ992_24060: methyl-accepting chemotaxis protein [K03406]
- QQ992_26045: methyl-accepting chemotaxis protein [K03406]
- QQ992_26050: methyl-accepting chemotaxis protein [K03406]
- QQ992_08490: PAS domain-containing methyl-accepting chemotaxis protein [K03776]
- QQ992_09300: PAS domain-containing methyl-accepting chemotaxis protein [K03776]
- QQ992_20790: PAS domain-containing methyl-accepting chemotaxis protein [K03776]
- QQ992_17150: sugar ABC transporter substrate-binding protein [K10439]
- QQ992_04860: ABC transporter substrate-binding protein [K12368]
- QQ992_04870: ABC transporter substrate-binding protein [K12368]
- QQ992_04875: ABC transporter substrate-binding protein [K12368]
- QQ992_27445: ABC transporter substrate-binding protein [K12368]
- QQ992_20025: chemotaxis protein CheA [K03407; EC 2.7.13.3]
- QQ992_19995: chemotaxis protein CheW [K03408]
- QQ992_20000: chemotaxis protein CheW [K03408]
- QQ992_20035: chemotaxis response regulator CheY [K03413]
- QQ992_20030: protein phosphatase CheZ [K03414]
- QQ992_16000: chemotaxis protein CheB [K03412; EC 3.1.1.61, 3.5.1.44]
- QQ992_20020: chemotaxis response regulator protein-glutamate methylesterase [K03412; EC 3.1.1.61, 3.5.1.44]
- QQ992_04435: chemotaxis protein [K03415]
- QQ992_08575: chemotaxis protein CheV [K03415]
- QQ992_20290: chemotaxis protein CheV [K03415]
- QQ992_16005: protein-glutamate O-methyltransferase CheR [K00575; EC 2.1.1.80]
- cheR (QQ992_20285): protein-glutamate O-methyltransferase CheR [K00575; EC 2.1.1.80]
- fliG (QQ992_20135): flagellar motor switch protein FliG [K02410]
- fliM (QQ992_20090): flagellar motor switch protein FliM [K02416]
- fliN (QQ992_20085): flagellar motor switch protein FliN [K02417]
- QQ992_20015: flagellar motor protein [K02556]
- motA (QQ992_25470): flagellar motor stator protein MotA [K02556]
- motD (QQ992_20010): flagellar motor protein MotD [K02557]
- motB (QQ992_25465): flagellar motor protein MotB [K02557]

The pathway described above: Bacterial chemotaxis - Pseudomonas kurunegalensis
KEGG pathway pkk02030
Class: Cellular Processes > Cell motility
